Organism: Hordeum vulgare
Source: MapMan bin assignment (PLAZA 5.0)

Genes assigned to this bin (1):
- Horvu_MOREX_4H01G489700

MapMan bin: Protein modification > lipidation > glycophosphatidylinositol (GPI) anchor addition > GPI pre-assembly > phosphoethanolamine transferase-II (PIG-F)
Identifier: 18.3.4.1.7
Parent bin: Protein modification > lipidation > glycophosphatidylinositol (GPI) anchor addition > GPI pre-assembly
